A KEGG organism pathway
Organism: Ectopseudomonas composti ODT-54
The steps and any description are KEGG's general ones. This genome's genes are matched to them by orthology.
Only part of this genome's gene assignments is listed here.

[Reaction sequence 1 (genes listed for only part of it)]
(1) Catechol => cis,cis-Muconate. Reaction R00817.
(2) cis,cis-Muconate <=> (S)-5-Oxo-2,5-dihydrofuran-2-acetate. Reaction R06989.
(3) (S)-5-Oxo-2,5-dihydrofuran-2-acetate <=> 2-Oxo-2,3-dihydrofuran-5-acetate (R06990, EC 5.3.3.4). Catalysed by muconolactone D-isomerase: catC (L0Y47_21840).
(4) 2-Oxo-2,3-dihydrofuran-5-acetate => 3-Oxoadipate. 2-Oxo-2,3-dihydrofuran-5-acetate + H2O <=> 3-Oxoadipate (R02991, EC 3.1.1.24). Catalysed by 3-oxoadipate enol-lactonase: pcaD (L0Y47_21760).

[Further reactions]
- Cyclohexane-1-carboxylate => trans-4-Hydroxycyclohexanecarboxylate. Cyclohexane-1-carboxylate + 2 Reduced ferredoxin + Oxygen + 2 H+ <=> trans-4-Hydroxycyclohexanecarboxylate + 2 Oxidized ferredoxin + H2O (R13327, EC 1.14.15.40). Catalysed by ferredoxin, 2Fe-2S: fdx (L0Y47_14915), fdx (L0Y47_19420).
- 3-Oxoadipyl-CoA => Succinyl-CoA + Acetyl-CoA. Succinyl-CoA + Acetyl-CoA <=> CoA + 3-Oxoadipyl-CoA (R00829, EC 2.3.1.174). Catalysed by 3-oxoadipyl-CoA thiolase: pcaF (L0Y47_21770).
- 3,4-Dihydroxybenzoate => 3-Carboxy-cis,cis-muconate. 3,4-Dihydroxybenzoate + Oxygen <=> 3-Carboxy-cis,cis-muconate (R01631, EC 1.13.11.3). Catalysed by protocatechuate 3,4-dioxygenase, beta subunit: pcaH (L0Y47_21805).
- 4-Hydroxybenzoate <=> 3,4-Dihydroxybenzoate. 4-Hydroxybenzoate + Oxygen + NADPH + H+ <=> 3,4-Dihydroxybenzoate + NADP+ + H2O (R01298, EC 1.14.13.2). Catalysed by p-hydroxybenzoate 3-monooxygenase: pobA (L0Y47_21720).
- 4-Hydroxybenzoyl-CoA => 4-Hydroxybenzoate. 4-Hydroxybenzoyl-CoA + H2O <=> 4-Hydroxybenzoate + CoA (R01301, EC 3.1.2.23). Catalysed by 4-hydroxybenzoyl-CoA thioesterase: ybgC (L0Y47_06790).
- 3-Hydroxypimeloyl-CoA => 3-Oxopimeloyl-CoA. 3-Hydroxypimeloyl-CoA + NAD+ <=> 3-Oxopimeloyl-CoA + NADH + H+ (R05305, EC 1.1.1.35). Catalysed by 3-hydroxyacyl-CoA dehydrogenase / enoyl-CoA hydratase / 3-hydroxybutyryl-CoA epimerase / enoyl-CoA isomerase: fadB (L0Y47_08490).
- Crotonoyl-CoA => (S)-3-Hydroxybutanoyl-CoA. (S)-3-Hydroxybutanoyl-CoA <=> Crotonoyl-CoA + H2O (R03026, EC 4.2.1.17). Catalysed by 3-hydroxyacyl-CoA dehydrogenase / enoyl-CoA hydratase / 3-hydroxybutyryl-CoA epimerase / enoyl-CoA isomerase: fadB.

This pathway is Benzoate degradation - Ectopseudomonas composti ODT-54.
KEGG pathway ecop00362
Class: Metabolism > Xenobiotics biodegradation and metabolism
